KDO(2)-lipid A biosynthesis in Desulfuromonas thiophila

Class: Glycolipid biosynthesis. Proteins placed by automatic annotation (unreviewed entries).

Other members. Genes: acpP (SAMN05661003_10475, A0A1G7ALL0)
